Pyruvate fermentation in Microbacterium telephonicum

Class: Fermentation. Proteins placed by automatic annotation (unreviewed entries).

Sub-pathway: formate from pyruvate
Step 1 of 1: formate C-acetyltransferase (EC 2.3.1.54). Genes: C7474_2152 (A0A498BVX2)
  formate + acetyl-CoA = pyruvate + CoA [RHEA:11844]
